Organism: Mesorhizobium loti. Proteins placed by automatic annotation (unreviewed entries).

Sub-pathway: L-tryptophan from chorismate
Step 1 of 5: anthranilate synthase (EC 4.1.3.27). Genes: AU467_28050 (A0A101KQB1), C8D77_101887 (A0A8E2WGX8)
  chorismate + L-glutamine = anthranilate + pyruvate + L-glutamate + H(+) [RHEA:21732]
Step 2 of 5: anthranilate phosphoribosyltransferase (EC 2.4.2.18). Genes: trpD (AU467_06540, A0A101KQ02), trpD (C8D77_10822, A0A8E2WC74)
  N-(5-phospho-beta-D-ribosyl)anthranilate + diphosphate = 5-phospho-alpha-D-ribose 1-diphosphate + anthranilate [RHEA:11768]
Step 3 of 5: phosphoribosylanthranilate isomerase (EC 5.3.1.24). Genes: trpF (C8D77_10570, A0A8E2WAK7)
  N-(5-phospho-beta-D-ribosyl)anthranilate = 1-(2-carboxyphenylamino)-1-deoxy-D-ribulose 5-phosphate [RHEA:21540]
Step 4 of 5: indole-3-glycerol-phosphate synthase (EC 4.1.1.48). Genes: trpC (AU467_06545, A0A101KPY4), trpC (C8D77_10823, A0A8E2W9K4)
  1-(2-carboxyphenylamino)-1-deoxy-D-ribulose 5-phosphate + H(+) = (1S,2R)-1-C-(indol-3-yl)glycerol 3-phosphate + CO2 + H2O [RHEA:23476]
Step 5 of 5: tryptophan synthase (EC 4.2.1.20). Genes: trpA (AU467_26860, A0A117N2V3), trpB (AU467_26865, A0A124GG26), trpB (C8D77_10571, A0A8E3B416), trpA (C8D77_10572, A0A8E3B471)
  (1S,2R)-1-C-(indol-3-yl)glycerol 3-phosphate + L-serine = D-glyceraldehyde 3-phosphate + L-tryptophan + H2O [RHEA:10532]

Pathway: L-tryptophan biosynthesis (amino-acid biosynthesis) in Mesorhizobium loti.
